Organism: Homo sapiens
Category: Drug Action

Summary:
Dutasteride is a synthetic 4-azasteroid that is used as an antiandrogenic drug. It is used to treat symptomatic benign and symptomatic prostatic hyperplasia (BPH) in adult males. Dutasteride is a dual 5-alpha-reductase inhibitor: it blocks both isoforms of the enzyme in a selective and irreversible manner. Both isoforms convert testosterone into dihydrotestosterone (DHT), primarily located in the prostatic stromal cell. Dutasteride is indicated to treat benign and symptomatic prostatic hyperplasia (BPH). Its clinical efficacy is comparable to the one of finasteride, a specific type II 5alpha-reductase inhibitor. Unlike finasteride, dutasteride is not yet used/indicated to treat androgenic alopecia. By inhibiting both isoforms of steroid 5α-reductase, there is a reduced amount of DHT available in the body for the different tissues. This effect is dose-dependent and reduces the size of the prostate gland, improving the urinary flow and the symptoms of benign prostatic hyperplasia alone. DHT displays a higher affinity towards androgen receptors in the prostate gland compared to testosterone13 and by acting on the androgen receptors, DHT modulates genes that are responsible for cell proliferation. Due to its dual inhibition of both isoenzymes of 5α-reductase, dutasteride causes a near-complete suppression of DHT. DHT serves as the hormonal mediator for the hyperplasia upon accumulation within the prostate gland. DHT displays a higher affinity towards androgen receptors in the prostate gland compared to testosterone, so by acting on the androgen receptors, DHT modulates the transcription of many genes, among others are the genes promoting the cell proliferation. Due to its dual inhibition of both isoenzymes of 5α-reductase, dutasteride causes a near-complete suppression of DHT. Compared to a 70% reduction of serum DHT levels caused by finasteride. Side effects of this drug are some low incidences of impotence, reduced libido, gynecomastia, and ejaculation disorders. This drug is administered as an oral capsule.

Proteins:
3-oxo-5-alpha-steroid 4-dehydrogenase 2 (SRD5A2, P31213); Steroid 17-alpha-hydroxylase/17,20 lyase (CYP17A1, P05093); Aldo-keto reductase family 1 member C3 (AKR1C3, P42330); 3 beta-hydroxysteroid dehydrogenase/Delta 5-->4-isomerase type 1 (HSD3B1, P14060); Testosterone 17-beta-dehydrogenase 3 (HSD17B3, P37058); Androgen receptor (AR, P10275); Prostaglandin D2 receptor (PTGDR, Q13258)

Compounds and other labels in the diagram:
17a-Hydroxypregnenolone; 5-Androstenediol; Acetic acid; Androstenedione; Cholesterol; Dehydroepiandrosterone; Dihydrotestosterone; Dutasteride; Flavin Mononucleotide; FMNH2; Hydrogen Ion; NAD; NADH; NADP; NADPH; Oxygen; Pregnenolone; Proliferation; Promoter; Prostaglandin D2; Testosterone; Water

Reactions among these elements:
1. 17a-Hydroxypregnenolone => Dehydroepiandrosterone; catalysed by Steroid 17-alpha-hydroxylase/17,20 lyase (CYP17A1)
2. Dehydroepiandrosterone + NAD => Androstenedione + NADH + Hydrogen Ion; catalysed by 3-beta-HSD 1 (HSD3B1)
3. Testosterone + NAD <=> Androstenedione + NADH + Hydrogen Ion; catalysed by Testosterone 17-beta-dehydrogenase 3 (HSD17B3)
4. Testosterone + NADP <=> Androstenedione + NADPH + Hydrogen Ion; catalysed by Aldo-keto reductase family 1 member C3 (AKR1C3)

References:
PMID 29126136, PMID 18318566, PMID 28294070, PMID 14565784, PMID 15757426, PMID 12657354, PMID 16985831, PMID 3025870, PMID 3500022, PMID 3274893, PMID 11165022, PMID 14996743, PMID 8274401, PMID 2779585, PMID 2139411, PMID 2082186, PMID 9709959, PMID 8075637

Pathway: Dutasteride Action Pathway (SMP0126518)